D-ribose degradation in Amblyomma aureolatum

Class: Carbohydrate metabolism. Proteins placed by automatic annotation (unreviewed entries).

Sub-pathway: D-ribose 5-phosphate from beta-D-ribopyranose
Step 2 of 2: ribokinase (EC 2.7.1.15). Genes: A0A1E1X9C4
  D-ribose + ATP = D-ribose 5-phosphate + ADP + H(+) [RHEA:13697]
